MapMan bin: Phytohormone action > auxin > transport
Species: Chara braunii
Database: MapMan bin assignment (PLAZA 5.0)
Identifier: 11.2.4
Parent bin: Phytohormone action > auxin
Child terms with annotated genes: Phytohormone action > auxin > transport > polar auxin transport (7)

Phytohormone action > auxin > transport > polar auxin transport (7):
CBR_g29961, CBR_g50423, CBR_g24086, CBR_g50425, CBR_g41200, CBR_g29962, CBR_g84230
